One subsystem of Path2Models BMID000000142047, a genome-scale metabolic model of Candida albicans (strain SC5314 / ATCC MYA-2876): 3 reactions and 7 genes.
The model assigns no subsystems; reactions are grouped by the KEGG pathway of their KEGG reaction, so a group may be only a fragment of its pathway. Arrows are two-way because the pipeline did not curate directions.

- H2O + L-glutamine zwitterion ⇌ NH4(+) + L-glutamate in the intracellular. L-Glutamine amidohydrolase (EC 1.4.1.13, 1.4.7.1, 3.5.1.2, 3.5.1.38, 4.3.3.6, 6.3.5.4, 6.3.5.5), encoded by CaO19_646.
- H2O + NAD(+) + L-glutamate ⇌ H(+) + NADH(2-) + NH4(+) + 2-oxoglutarate in the intracellular. L-glutamate:NAD+ oxidoreductase (deaminating) (EC 1.4.1.2, 1.4.1.3, 1.4.1.4), encoded by CaO19_2192 or CaO19_9738 or CaO19_4716 or CaO19_12139 or CaO19_13636 or CaO19_4669.
- H2O + NADP(+) + L-glutamate ⇌ H(+) + NH4(+) + 2-oxoglutarate + NADPH in the intracellular. L-Glutamate:NADP+ oxidoreductase (deaminating) (EC 1.4.1.13, 1.4.1.2, 1.4.1.3, 1.4.1.4), encoded by CaO19_4716 or CaO19_12139 or CaO19_13636 or CaO19_2192 or CaO19_4669 or CaO19_9738.

Genes: CaO19_2192, CaO19_9738, CaO19_4716, CaO19_12139, CaO19_13636, CaO19_4669, CaO19_646

Subsystem: D-Glutamine and D-glutamate metabolism